Pyruvate metabolism in Lactobacillus curieae CCTCC M 2011381
Subsystem of EMBL GEMs Lactobacillus curieae CCTCC M 2011381, a genome-scale metabolic model of Lactobacillus curieae CCTCC M 2011381. It holds 8 reactions and 8 genes.
The model file names no subsystems; reactions are grouped by the subsystem or pathway that their identifiers have in BiGG, VMH, KEGG or MetaCyc, so a group may be only a fragment of its pathway.

reaction | equation | compartment | EC | gene rule | PMID
ACKr: Acetate kinase | Acetate + ATP <-> Acetyl phosphate + ADP | cytosol | 2.7.2.15 | WP_035166989.1 or WP_035167764.1 | -
PTAr: Phosphotransacetylase | Acetyl-CoA + Phosphate <-> Acetyl phosphate + Coenzyme A | cytosol | 2.3.1.8 | WP_035167463.1 | -
LALDO: D-Lactaldehyde NAD+ oxidoreductase (glutathione-formylating) | Reduced glutathione + D-Lactaldehyde + Nicotinamide adenine dinucleotide <-> H+ + (R)-S-Lactoylglutathione + Nicotinamide adenine dinucleotide - reduced | cytosol | - | - | -
LDH_D: D-lactate dehydrogenase | D-Lactate + Nicotinamide adenine dinucleotide <-> H+ + Nicotinamide adenine dinucleotide - reduced + Pyruvate | cytosol | 1.1.1.28 | WP_035167005.1 | -
POX2: Pyruvate Oxidase (2) | H+ + H2O + 1.5 O2 + Phosphate + Pyruvate -> Acetyl phosphate + CO2 + 2 Hydrogen peroxide | cytosol | - | WP_035166845.1 | -
ACALD: Acetaldehyde dehydrogenase (acetylating) | Acetaldehyde + Coenzyme A + Nicotinamide adenine dinucleotide <-> Acetyl-CoA + H+ + Nicotinamide adenine dinucleotide - reduced | cytosol | 1.2.1.10 | WP_035167731.1 | -
ALCD2ir: Alcohol dehydrogenase  reverse rxn  acetaldehyde   ethanol | Acetaldehyde + H+ + Nicotinamide adenine dinucleotide - reduced -> Ethanol + Nicotinamide adenine dinucleotide | cytosol | 1.1.1.71 | WP_035166641.1 or WP_035167314.1 | -
ALCD2x: Alcohol dehydrogenase (ethanol) | Ethanol + Nicotinamide adenine dinucleotide <-> Acetaldehyde + H+ + Nicotinamide adenine dinucleotide - reduced | cytosol | 1.1.1.71 | WP_035166641.1 or WP_035167314.1 | -

Genes: WP_035167731.1, WP_035166989.1, WP_035167764.1, WP_035166641.1, WP_035167314.1, WP_035167005.1, WP_035166845.1, WP_035167463.1